Chorismate biosynthesis in Candidatus Frankia alpina

Class: Metabolic intermediate biosynthesis. Proteins placed by automatic annotation (unreviewed entries).

Sub-pathway: chorismate from D-erythrose 4-phosphate and phosphoenolpyruvate
Step 1 of 7: 3-deoxy-7-phosphoheptulonate synthase (EC 2.5.1.54). Genes: E7Y31_09550 (A0A4S5EQR8)
  D-erythrose 4-phosphate + phosphoenolpyruvate + H2O = 7-phospho-2-dehydro-3-deoxy-D-arabino-heptonate + phosphate [RHEA:14717]
Step 2 of 7: 3-dehydroquinate synthase (EC 4.2.3.4). Genes: aroB (E7Y31_07435, A0A4S5ERR1)
  7-phospho-2-dehydro-3-deoxy-D-arabino-heptonate = 3-dehydroquinate + phosphate [RHEA:21968]
Step 3 of 7: 3-dehydroquinate dehydratase (EC 4.2.1.10). Genes: aroQ (E7Y31_05510, A0A4S5ET25)
  3-dehydroquinate = 3-dehydroshikimate + H2O [RHEA:21096]
Step 5 of 7: shikimate kinase (EC 2.7.1.71). Genes: aroK (E7Y31_05960, A0A4S5ESG2), aroK (E7Y31_07430, A0A4S5ESP9)
  shikimate + ATP = 3-phosphoshikimate + ADP + H(+) [RHEA:13121]
Step 6 of 7: 3-phosphoshikimate 1-carboxyvinyltransferase (EC 2.5.1.19). Genes: aroA (E7Y31_06130, A0A4S5ESS8)
  3-phosphoshikimate + phosphoenolpyruvate = 5-O-(1-carboxyvinyl)-3-phosphoshikimate + phosphate [RHEA:21256]
Step 7 of 7: chorismate synthase (EC 4.2.3.5). Genes: aroC (E7Y31_07425, A0A4V3Z7Q4)
  5-O-(1-carboxyvinyl)-3-phosphoshikimate = chorismate + phosphate [RHEA:21020]
